Transport, Inner Membrane in Streptomyces venezuelae ATCC 15439
Subsystem of EMBL GEMs Streptomyces venezuelae ATCC 15439, a genome-scale metabolic model of Streptomyces venezuelae ATCC 15439. It holds 145 reactions and 92 genes.
The model file names no subsystems; reactions are grouped by the subsystem or pathway that their identifiers have in BiGG, VMH, KEGG or MetaCyc, so a group may be only a fragment of its pathway.

1. 1,2 diacylglycerol transport via flipping (periplasm to cytoplasm, n-C12:0)
   1,2-Diacyl-sn-glycerol (didodecanoyl, n-C12:0) [periplasm] -> 1,2-Diacyl-sn-glycerol (didodecanoyl, n-C12:0) [cytosol]

2. 1,2 diacylglycerol transport via flipping (periplasm to cytoplasm, n-C14:0)
   1,2-Diacyl-sn-glycerol (ditetradecanoyl, n-C14:0) [periplasm] -> 1,2-Diacyl-sn-glycerol (ditetradecanoyl, n-C14:0) [cytosol]

3. 1,2 diacylglycerol transport via flipping (periplasm to cytoplasm, n-C14:1)
   1,2-Diacyl-sn-glycerol (ditetradec-7-enoyl, n-C14:1) [periplasm] -> 1,2-Diacyl-sn-glycerol (ditetradec-7-enoyl, n-C14:1) [cytosol]

4. 1,2 diacylglycerol transport via flipping (periplasm to cytoplasm, n-C16:1)
   1,2-Diacyl-sn-glycerol (dihexadec-9-enoyl, n-C16:1) [periplasm] -> 1,2-Diacyl-sn-glycerol (dihexadec-9-enoyl, n-C16:1) [cytosol]

5. 1,2 diacylglycerol transport via flipping (periplasm to cytoplasm, n-C18:0)
   1,2-Diacyl-sn-glycerol (dioctadecanoyl, n-C18:0) [periplasm] -> 1,2-Diacyl-sn-glycerol (dioctadecanoyl, n-C18:0) [cytosol]

6. 1,2 diacylglycerol transport via flipping (periplasm to cytoplasm, n-C18:1)
   1,2-Diacyl-sn-glycerol (dioctadec-11-enoyl, n-C18:1) [periplasm] -> 1,2-Diacyl-sn-glycerol (dioctadec-11-enoyl, n-C18:1) [cytosol]

7. 2-Acyl-sn-glycero-3-phosphoethanolamine (n-C14:0) transporter via facilitated diffusion (periplasm)
   2-Acyl-sn-glycero-3-phosphoethanolamine (n-C14:0) [periplasm] -> 2-Acyl-sn-glycero-3-phosphoethanolamine (n-C14:0) [cytosol]

8. 2-Acyl-sn-glycero-3-phosphoethanolamine (n-C14:1) transporter via facilitated diffusion (periplasm)
   2-Acyl-sn-glycero-3-phosphoethanolamine (n-C14:1) [periplasm] -> 2-Acyl-sn-glycero-3-phosphoethanolamine (n-C14:1) [cytosol]

9. 2-Acyl-sn-glycero-3-phosphoethanolamine (n-C16:0) transporter via facilitated diffusion (periplasm)
   2-Acyl-sn-glycero-3-phosphoethanolamine (n-C16:0) [periplasm] -> 2-Acyl-sn-glycero-3-phosphoethanolamine (n-C16:0) [cytosol]

10. 2-Acyl-sn-glycero-3-phosphoethanolamine (n-C16:1) transporter via facilitated diffusion (periplasm)
   2-Acyl-sn-glycero-3-phosphoethanolamine (n-C16:1) [periplasm] -> 2-Acyl-sn-glycero-3-phosphoethanolamine (n-C16:1) [cytosol]

11. 2-Acyl-sn-glycero-3-phosphoethanolamine (n-C18:0) transporter via facilitated diffusion (periplasm)
   2-Acyl-sn-glycero-3-phosphoethanolamine (n-C18:0) [periplasm] -> 2-Acyl-sn-glycero-3-phosphoethanolamine (n-C18:0) [cytosol]

12. 2-Acyl-sn-glycero-3-phosphoethanolamine (n-C18:1) transporter via facilitated diffusion (periplasm)
   2-Acyl-sn-glycero-3-phosphoethanolamine (n-C18:1) [periplasm] -> 2-Acyl-sn-glycero-3-phosphoethanolamine (n-C18:1) [cytosol]

13. 2-Acyl-sn-glycero-3-phosphoglycerol (n-C12:0) transporter via facilitated diffusion (periplasm)
   2-Acyl-sn-glycero-3-phosphoglycerol (n-C12:0) [periplasm] -> 2-Acyl-sn-glycero-3-phosphoglycerol (n-C12:0) [cytosol]

14. 2-Acyl-sn-glycero-3-phosphoglycerol (n-C14:1) transporter via facilitated diffusion (periplasm)
   2-Acyl-sn-glycero-3-phosphoglycerol (n-C14:1) [periplasm] -> 2-Acyl-sn-glycero-3-phosphoglycerol (n-C14:1) [cytosol]

15. 2-Acyl-sn-glycero-3-phosphoglycerol (n-C16:0) transporter via facilitated diffusion (periplasm)
   2-Acyl-sn-glycero-3-phosphoglycerol (n-C16:0) [periplasm] -> 2-Acyl-sn-glycero-3-phosphoglycerol (n-C16:0) [cytosol]

16. 2-Acyl-sn-glycero-3-phosphoglycerol (n-C16:1) transporter via facilitated diffusion (periplasm)
   2-Acyl-sn-glycero-3-phosphoglycerol (n-C16:1) [periplasm] -> 2-Acyl-sn-glycero-3-phosphoglycerol (n-C16:1) [cytosol]

17. 2-Acyl-sn-glycero-3-phosphoglycerol (n-C18:0) transporter via facilitated diffusion (periplasm)
   2-Acyl-sn-glycero-3-phosphoglycerol (n-C18:0) [periplasm] -> 2-Acyl-sn-glycero-3-phosphoglycerol (n-C18:0) [cytosol]

18. 4-hydroxybenzoaldehyde transport in via proton symport  (periplasm)
   H+ [periplasm] + 4-Hydroxybenzaldehyde [periplasm] -> H+ [cytosol] + 4-Hydroxybenzaldehyde [cytosol]

19. 4 hydroxyphenylacetate transport in via proton symport periplasm
   H+ [periplasm] + 4-Hydroxyphenylacetate [periplasm] -> H+ [cytosol] + 4-Hydroxyphenylacetate [cytosol]
   Genes: WP_055640735.1 or WP_055645941.1

20. 4-hydroxy-L-threonine transport
   H+ [periplasm] + 4-Hydroxy-L-threonine [periplasm] <-> 4-Hydroxy-L-threonine [cytosol] + H+ [cytosol]

21. Acetate reversible transport via proton symport (periplasm)
   Acetate [periplasm] + H+ [periplasm] <-> Acetate [cytosol] + H+ [cytosol]
   Genes: WP_055640016.1

22. Na+/Acetate symport (periplasm)
   Acetate [periplasm] + Sodium [periplasm] <-> Acetate [cytosol] + Sodium [cytosol]
   Genes: WP_055640016.1

23. Adenine transport via proton symport (reversible) (periplasm)
   Adenine [periplasm] + H+ [periplasm] <-> Adenine [cytosol] + H+ [cytosol]
   Genes: WP_055642040.1

24. 2-oxoglutarate reversible transport via symport (periplasm)
   2-Oxoglutarate [periplasm] + H+ [periplasm] <-> 2-Oxoglutarate [cytosol] + H+ [cytosol]
   Genes: WP_055641169.1

25. D-alanyl-D-alanine (DalaDala) transport via ABC system (periplasm)
   ATP [cytosol] + H2O [cytosol] + D-Alanyl-D-alanine [periplasm] -> ADP [cytosol] + D-Alanyl-D-alanine [cytosol] + H+ [cytosol] + Phosphate [cytosol]
   Genes: (WP_055639710.1 and WP_055639804.1 and WP_055641048.1 and WP_055644441.1 and WP_055645813.1) or (WP_055639710.1 and WP_055639804.1 and WP_055641218.1 and WP_055644441.1 and WP_055645813.1) or (WP_055639710.1 and WP_055639804.1 and WP_055644441.1 and WP_055645195.1 and WP_055645813.1) or (WP_055641048.1 and WP_055641220.1 and WP_055641501.1 and WP_055641505.1 and WP_055645997.1) or (WP_055641220.1 and WP_055641501.1 and WP_055641503.1 and WP_055641505.1 and WP_055645997.1) or (WP_055641220.1 and WP_055641501.1 and WP_055641505.1 and WP_055645997.1 and WP_079037423.1) or (WP_055641220.1 and WP_055641505.1 and WP_055641506.1 and WP_055645997.1 and WP_079037423.1)

26. L-alanine transport in via proton symport (periplasm)
   L-Alanine [periplasm] + H+ [periplasm] -> L-Alanine [cytosol] + H+ [cytosol]
   Genes: WP_055643246.1

27. L-arabinose transport via proton antiport (periplasm)
   L-Arabinose [cytosol] + H+ [periplasm] -> H+ [cytosol] + L-Arabinose [periplasm]
   Genes: WP_055644696.1

28. L-arginine transport via ABC system (periplasm), EC 3.6.3.21
   ATP [cytosol] + H2O [cytosol] + L-Arginine [periplasm] -> ADP [cytosol] + L-Arginine [cytosol] + H+ [cytosol] + Phosphate [cytosol]
   Genes: WP_055641378.1 and WP_099054462.1

29. Arginine/ornithine antiporter (periplasm)
   Ornithine [cytosol] + L-Arginine [periplasm] <-> L-Arginine [cytosol] + Ornithine [periplasm]
   Genes: WP_055640916.1

30. L-asparagine reversible transport via proton symport (periplasm)
   L-Asparagine [periplasm] + H+ [periplasm] <-> L-Asparagine [cytosol] + H+ [cytosol]
   Genes: WP_055644419.1

31. Arsenite transporter via sodium antiport (periplasm)
   Arsenite [cytosol] + Sodium [periplasm] -> Sodium [cytosol] + Arsenite [periplasm]
   Genes: WP_055645396.1

32. L-aspartate transport in via proton symport (periplasm)
   L-Aspartate [periplasm] + H+ [periplasm] -> L-Aspartate [cytosol] + H+ [cytosol]
   Genes: WP_055642895.1

33. Beta-alanine transport in via proton symport (periplasm)
   Beta-Alanine [periplasm] + H+ [periplasm] -> Beta-Alanine [cytosol] + H+ [cytosol]
   Genes: WP_055643246.1

34. Butanesulfonate transport via ABC system (periplasm)
   ATP [cytosol] + H2O [cytosol] + Butanesulfonate [periplasm] -> ADP [cytosol] + Butanesulfonate [cytosol] + H+ [cytosol] + Phosphate [cytosol]
   Genes: (WP_055639810.1 and WP_055640488.1 and WP_055640489.1) or (WP_055639810.1 and WP_055640489.1 and WP_055642254.1) or (WP_055640489.1 and WP_055640490.1 and WP_055645880.1) or (WP_055640803.1 and WP_055640804.1 and WP_055640805.1)

35. Butyrate transport via proton symport, reversible (periplasm)
   Butyrate (n-C4:0) [periplasm] + H+ [periplasm] <-> Butyrate (n-C4:0) [cytosol] + H+ [cytosol]
   Genes: WP_055640016.1

36. Butyrate transport via sodium symport (periplasm)
   Butyrate (n-C4:0) [periplasm] + Sodium [periplasm] -> Butyrate (n-C4:0) [cytosol] + Sodium [cytosol]
   Genes: WP_055640016.1

37. Benzyl alcohol transport in via proton symport (periplasm)
   H+ [periplasm] + Benzyl alcohol [periplasm] -> H+ [cytosol] + Benzyl alcohol [cytosol]

38. Cellobiose transport via PEPPyr PTS
   Phosphoenolpyruvate [cytosol] + Cellobiose [extracellular space] -> Pyruvate [cytosol] + 6pgg c [cytosol]

39. Pyruvate reversible transport via proton symport (periplasm)
   H+ [periplasm] + Pyruvate [periplasm] <-> H+ [cytosol] + Pyruvate [cytosol]
   Genes: WP_055640016.1

40. L-Cysteinylglycine (Cys-Gly) transport via ABC system (periplasm)
   ATP [cytosol] + H2O [cytosol] + Cys-Gly [periplasm] -> ADP [cytosol] + Cys-Gly [cytosol] + H+ [cytosol] + Phosphate [cytosol]
   Genes: (WP_055641048.1 and WP_055641220.1 and WP_055641501.1 and WP_055641505.1 and WP_055645997.1) or (WP_055641220.1 and WP_055641501.1 and WP_055641503.1 and WP_055641505.1 and WP_055645997.1) or (WP_055641220.1 and WP_055641501.1 and WP_055641505.1 and WP_055645997.1 and WP_079037423.1) or (WP_055641220.1 and WP_055641505.1 and WP_055641506.1 and WP_055645997.1 and WP_079037423.1)

41. Chitobiose transport via PEP:Pyr PTS (periplasm)
   Phosphoenolpyruvate [cytosol] + N,N'-diacetylchitobiose [periplasm] -> Diacetylchitobiose-6-phosphate [cytosol] + Pyruvate [cytosol]
   Genes: WP_055644655.1

42. CITt kt
   Citrate [periplasm] + H+ [periplasm] -> Citrate [cytosol] + H+ [cytosol]
   Genes: WP_055644385.1

43. CO2 transporter via diffusion (periplasm)
   CO2 [periplasm] <-> CO2 [cytosol]
   Genes: none (spontaneous)

44. Cytidine transport in via proton symport (periplasm)
   Cytidine [periplasm] + H+ [periplasm] <-> Cytidine [cytosol] + H+ [cytosol]

45. D-alanine transport in via proton symport (periplasm)
   D-Alanine [periplasm] + H+ [periplasm] -> D-Alanine [cytosol] + H+ [cytosol]
   Genes: WP_055643246.1

46. D-arabinose transport via proton antiport (periplasm)
   H+ [periplasm] + D Arabinose [cytosol] -> H+ [cytosol] + D Arabinose [periplasm]
   Genes: WP_055642249.1 or WP_055644696.1

47. Deoxycytidine transport in via proton symport (periplasm)
   Deoxycytidine [periplasm] + H+ [periplasm] -> Deoxycytidine [cytosol] + H+ [cytosol]

48. Deoxy D ribose transport via proton symport periplasm
   H+ [periplasm] + Deoxyribose [periplasm] <-> H+ [cytosol] + Deoxyribose [cytosol]

49. D-serine transport in via proton symport (periplasm)
   H+ [periplasm] + D-Serine [periplasm] -> H+ [cytosol] + D-Serine [cytosol]
   Genes: WP_055643246.1

50. 1-deoxy-d-xyluose transport
   H+ [periplasm] + 1-deoxy-D-xylulose [periplasm] -> 1-deoxy-D-xylulose [cytosol] + H+ [cytosol]

51. Ethanesulfonate transport via ABC system (periplasm)
   ATP [cytosol] + H2O [cytosol] + Ethanesulfonate [periplasm] -> ADP [cytosol] + Ethanesulfonate [cytosol] + H+ [cytosol] + Phosphate [cytosol]
   Genes: (WP_055639810.1 and WP_055640488.1 and WP_055640489.1) or (WP_055639810.1 and WP_055640489.1 and WP_055642254.1) or (WP_055640487.1 and WP_055640489.1 and WP_055645880.1) or (WP_055640489.1 and WP_055640490.1 and WP_055645880.1) or (WP_055640803.1 and WP_055640804.1 and WP_055640805.1)

52. Ethanol reversible transport via diffusion (periplasm)
   Ethanol [periplasm] <-> Ethanol [cytosol]
   Genes: none (spontaneous)

53. Fatty-acid--CoA ligase (isobutanoate transport via vectoral Co-A coupling)
   ATP [cytosol] + CoA [cytosol] + H+ [periplasm] + Isobutyrate [periplasm] -> AMP [cytosol] + H+ [cytosol] + Diphosphate [cytosol] + Isobutyryl-CoA [cytosol]
   Genes: WP_055645561.1

54. Fatty-acid--CoA ligase (butanoate transport via vectoral Co-A coupling)
   ATP [cytosol] + CoA [cytosol] + Butyrate (n-C4:0) [periplasm] + H+ [periplasm] -> AMP [cytosol] + Butanoyl-CoA [cytosol] + H+ [cytosol] + Diphosphate [cytosol]
   Genes: WP_055645561.1

55. Iron (II) transport via ABC system (GTP) (periplasm)
   GTP [cytosol] + H2O [cytosol] + Fe2+ [periplasm] -> Fe2+ [cytosol] + GDP [cytosol] + H+ [cytosol] + Phosphate [cytosol]
   Genes: WP_055643484.1

56. Iron (III) transport via ABC system (GTP) (periplasm)
   GTP [cytosol] + H2O [cytosol] + Fe3+ [periplasm] -> Fe3+ [cytosol] + GDP [cytosol] + H+ [cytosol] + Phosphate [cytosol]
   Genes: WP_055643484.1

57. Enterochelin transport2 via ABC system periplasm
   ATP [cytosol] + Enterochelin [cytosol] + H2O [cytosol] -> ADP [cytosol] + H+ [cytosol] + Phosphate [cytosol] + Enterochelin [periplasm]
   Genes: WP_055643361.1

58. Enterochelin transport (secretion)
   Enterochelin [cytosol] + H+ [periplasm] -> H+ [cytosol] + Enterochelin [periplasm]
   Genes: WP_055643909.1

59. Formamide transport
   Formamide [cytosol] <-> Formamide [periplasm]

60. Sn-glycerol-3-phosphoethanolamine transport via ABC system (periplasm)
   ATP [cytosol] + H2O [cytosol] + Sn-Glycero-3-phosphoethanolamine [periplasm] -> ADP [cytosol] + Sn-Glycero-3-phosphoethanolamine [cytosol] + H+ [cytosol] + Phosphate [cytosol]
   Genes: WP_055639741.1 and WP_055640263.1 and WP_055643294.1 and WP_055643423.1

61. Sn-glycerol-3-phosphoglycerol transport via ABC system (periplasm)
   ATP [cytosol] + H2O [cytosol] + Glycerophosphoglycerol [periplasm] -> ADP [cytosol] + Glycerophosphoglycerol [cytosol] + H+ [cytosol] + Phosphate [cytosol]
   Genes: WP_055639741.1 and WP_055640263.1 and WP_055643294.1 and WP_055643423.1

62. D-galactose transport via ABC system (periplasm), EC 3.6.3.17
   ATP [cytosol] + H2O [cytosol] + D-Galactose [periplasm] -> ADP [cytosol] + D-Galactose [cytosol] + H+ [cytosol] + Phosphate [cytosol]
   Genes: (WP_055645241.1 and WP_055645242.1 and WP_055645243.1 and WP_055645244.1) or (WP_055645241.1 and WP_055645243.1 and WP_055645244.1 and WP_099054377.1)

63. D-galactose transport in via proton symport (periplasm)
   D-Galactose [periplasm] + H+ [periplasm] -> D-Galactose [cytosol] + H+ [cytosol]
   Genes: WP_055645753.1

64. D-galacturonate transport via proton symport, reversible (periplasm)
   D-Galacturonate [periplasm] + H+ [periplasm] <-> D-Galacturonate [cytosol] + H+ [cytosol]
   Genes: WP_079037612.1

65. D-gluconate transport via proton symport, reversible (periplasm)
   D-Gluconate [periplasm] + H+ [periplasm] <-> D-Gluconate [cytosol] + H+ [cytosol]
   Genes: WP_055644416.1

66. D-glucose transport in via proton symport (periplasm)
   D-Glucose [periplasm] + H+ [periplasm] -> D-Glucose [cytosol] + H+ [cytosol]
   Genes: WP_055641129.1 or WP_055645753.1

67. D-glucuronate transport via proton symport, reversible (periplasm)
   D-Glucuronate [periplasm] + H+ [periplasm] <-> D-Glucuronate [cytosol] + H+ [cytosol]
   Genes: WP_079037612.1

68. L-glutamate transport via proton symport, reversible (periplasm)
   L-Glutamate [periplasm] + H+ [periplasm] <-> L-Glutamate [cytosol] + H+ [cytosol]
   Genes: WP_055642895.1

69. 4-aminobutyrate/glutamate antiport (periplasm)
   4-Aminobutanoate [cytosol] + L-Glutamate [periplasm] <-> L-Glutamate [cytosol] + 4-Aminobutanoate [periplasm]
   Genes: WP_055642584.1

70. 4-aminobutyrate transport in via proton symport (periplasm)
   4-Aminobutanoate [periplasm] + H+ [periplasm] -> 4-Aminobutanoate [cytosol] + H+ [cytosol]
   Genes: WP_055642101.1 or WP_055643452.1

71. Sn-Glycerol 3-phosphate transport via ABC system (periplasm), EC 3.6.3.20
   ATP [cytosol] + H2O [cytosol] + Glycerol 3-phosphate [periplasm] -> ADP [cytosol] + Glycerol 3-phosphate [cytosol] + H+ [cytosol] + Phosphate [cytosol]
   Genes: WP_055639741.1 and WP_055640263.1 and WP_055643294.1 and WP_055643423.1

72. Glycerol transport via channel (periplasm)
   Glycerol [cytosol] <-> Glycerol [periplasm]
   Genes: none (spontaneous)

73. Glycine transport in via proton symport (periplasm)
   Glycine [periplasm] + H+ [periplasm] -> Glycine [cytosol] + H+ [cytosol]
   Genes: WP_055643246.1

74. Guanosine transport in via proton symport (periplasm)
   Guanosine [periplasm] + H+ [periplasm] -> Guanosine [cytosol] + H+ [cytosol]

75. H2O transport via diffusion (periplasm)
   H2O [periplasm] <-> H2O [cytosol]
   Genes: none (spontaneous)

76. Hydrogen transport diffusion (periplasm)
   H2 [periplasm] <-> H2 [cytosol]
   Genes: none (spontaneous)

77. Hexanoate transport via proton symport, reversible (periplasm)
   H+ [periplasm] + Hexanoate (n-C6:0) [periplasm] <-> H+ [cytosol] + Hexanoate (n-C6:0) [cytosol]

78. ICITt kt
   H+ [periplasm] + Isocitrate [periplasm] <-> H+ [cytosol] + Isocitrate [cytosol]
   Genes: WP_055644385.1

79. L-isoleucine transport via ABC system (periplasm)
   ATP [cytosol] + H2O [cytosol] + L-Isoleucine [periplasm] -> ADP [cytosol] + H+ [cytosol] + L-Isoleucine [cytosol] + Phosphate [cytosol]
   Genes: WP_030325214.1 and WP_055640584.1 and WP_055640585.1 and WP_055641902.1 and WP_055644125.1

80. Inosine transport in via proton symport (periplasm)
   H+ [periplasm] + Inosine [periplasm] <-> H+ [cytosol] + Inosine [cytosol]

81. Isethionate transport via ABC system (periplasm)
   ATP [cytosol] + H2O [cytosol] + Isethionic acid [periplasm] -> ADP [cytosol] + H+ [cytosol] + Isethionic acid [cytosol] + Phosphate [cytosol]
   Genes: (WP_055639810.1 and WP_055640488.1 and WP_055640489.1) or (WP_055639810.1 and WP_055640489.1 and WP_055642254.1) or (WP_055640487.1 and WP_055640489.1 and WP_055645880.1) or (WP_055640489.1 and WP_055640490.1 and WP_055645880.1) or (WP_055640803.1 and WP_055640804.1 and WP_055640805.1)

82. Lactose transport via proton aniport (periplasm)
   Lactose [cytosol] + H+ [periplasm] -> H+ [cytosol] + Lactose [periplasm]
   Genes: WP_055644696.1

83. L-cysteate transport via ABC system (periplasm)
   ATP [cytosol] + H2O [cytosol] + L-Cysteate [periplasm] -> ADP [cytosol] + H+ [cytosol] + Phosphate [cytosol] + L-Cysteate [cytosol]
   Genes: WP_055640803.1 and WP_055640804.1 and WP_055640805.1

84. L-leucine transport via ABC system (periplasm)
   ATP [cytosol] + H2O [cytosol] + L-Leucine [periplasm] -> ADP [cytosol] + H+ [cytosol] + L-Leucine [cytosol] + Phosphate [cytosol]
   Genes: (WP_055640587.1 and WP_055644125.1 and WP_055644126.1 and WP_055646377.1) or (WP_030325214.1 and WP_055640584.1 and WP_055640585.1 and WP_055641902.1 and WP_055644125.1)

85. Methanol reversible transport via diffusion (periplasm)
   Methanol [periplasm] <-> Methanol [cytosol]
   Genes: none (spontaneous)

86. Methanesulfonate transport via ABC system (periplasm)
   ATP [cytosol] + H2O [cytosol] + Methanesulfonate [periplasm] -> ADP [cytosol] + H+ [cytosol] + Methanesulfonate [cytosol] + Phosphate [cytosol]
   Genes: (WP_055639810.1 and WP_055640488.1 and WP_055640489.1) or (WP_055639810.1 and WP_055640489.1 and WP_055642254.1) or (WP_055640487.1 and WP_055640489.1 and WP_055645880.1) or (WP_055640489.1 and WP_055640490.1 and WP_055645880.1) or (WP_055640803.1 and WP_055640804.1 and WP_055640805.1)

87. Oxaloacetate transport via proton symport 2 H  periplasm
   2 H+ [periplasm] + Oxaloacetate [periplasm] -> 2 H+ [cytosol] + Oxaloacetate [cytosol]
   Genes: WP_099054454.1

88. Oxalate:Formate antiporter (periplasm)
   Formate [cytosol] + Oxalate [periplasm] <-> Oxalate [cytosol] + Formate [periplasm]

89. Phosphatidate transport via ABC system (n-C12:0, periplasm)
   ATP [cytosol] + H2O [cytosol] + 1,2-didodecanoyl-sn-glycerol 3-phosphate [cytosol] -> ADP [cytosol] + H+ [cytosol] + Phosphate [cytosol] + 1,2-didodecanoyl-sn-glycerol 3-phosphate [periplasm]
   Genes: WP_055643595.1 or WP_055644808.1

90. Phosphatidate transport via ABC system (n-C14:0, periplasm)
   ATP [cytosol] + H2O [cytosol] + 1,2-ditetradecanoyl-sn-glycerol 3-phosphate [cytosol] -> ADP [cytosol] + H+ [cytosol] + Phosphate [cytosol] + 1,2-ditetradecanoyl-sn-glycerol 3-phosphate [periplasm]
   Genes: WP_055643595.1 or WP_055644808.1

91. Phosphatidate transport via ABC system (n-C14:1, periplasm)
   ATP [cytosol] + H2O [cytosol] + 1,2-ditetradec-7-enoyl-sn-glycerol 3-phosphate [cytosol] -> ADP [cytosol] + H+ [cytosol] + Phosphate [cytosol] + 1,2-ditetradec-7-enoyl-sn-glycerol 3-phosphate [periplasm]
   Genes: WP_055643595.1 or WP_055644808.1

92. Phosphatidate transport via ABC system (n-C16:0, periplasm)
   ATP [cytosol] + H2O [cytosol] + 1,2-dihexadecanoyl-sn-glycerol 3-phosphate [cytosol] -> ADP [cytosol] + H+ [cytosol] + Phosphate [cytosol] + 1,2-dihexadecanoyl-sn-glycerol 3-phosphate [periplasm]
   Genes: WP_055643595.1 or WP_055644808.1

93. Phosphatidate transport via ABC system (n-C16:1, periplasm)
   ATP [cytosol] + H2O [cytosol] + 1,2-dihexadec-9-enoyl-sn-glycerol 3-phosphate [cytosol] -> ADP [cytosol] + H+ [cytosol] + Phosphate [cytosol] + 1,2-dihexadec-9-enoyl-sn-glycerol 3-phosphate [periplasm]
   Genes: WP_055643595.1 or WP_055644808.1

94. Phosphatidate transport via ABC system (n-C18:0, periplasm)
   ATP [cytosol] + H2O [cytosol] + 1,2-dioctadecanoyl-sn-glycerol 3-phosphate [cytosol] -> ADP [cytosol] + H+ [cytosol] + Phosphate [cytosol] + 1,2-dioctadecanoyl-sn-glycerol 3-phosphate [periplasm]
   Genes: WP_055643595.1 or WP_055644808.1

95. Phosphatidate transport via ABC system (n-C18:1, periplasm)
   ATP [cytosol] + H2O [cytosol] + 1,2-dioctadec-11-enoyl-sn-glycerol 3-phosphate [cytosol] -> ADP [cytosol] + H+ [cytosol] + Phosphate [cytosol] + 1,2-dioctadec-11-enoyl-sn-glycerol 3-phosphate [periplasm]
   Genes: WP_055643595.1 or WP_055644808.1

96. Phenylacetic acid transport via sodium symport MSF
   Sodium [periplasm] + Phenylacetic acid [periplasm] <-> Sodium [cytosol] + Phenylacetic acid [cytosol]

97. Phosphatidylethanolamine transport via ABC system (n-C12:0, periplasm)
   ATP [cytosol] + H2O [cytosol] + Phosphatidylethanolamine (didodecanoyl, n-C12:0) [cytosol] -> ADP [cytosol] + H+ [cytosol] + Phosphate [cytosol] + Phosphatidylethanolamine (didodecanoyl, n-C12:0) [periplasm]
   Genes: WP_055641242.1 or WP_055643595.1 or WP_055644808.1

98. Phosphatidylethanolamine transport via ABC system (n-C14:0, periplasm)
   ATP [cytosol] + H2O [cytosol] + Phosphatidylethanolamine (ditetradecanoyl, n-C14:0) [cytosol] -> ADP [cytosol] + H+ [cytosol] + Phosphate [cytosol] + Phosphatidylethanolamine (ditetradecanoyl, n-C14:0) [periplasm]
   Genes: WP_055643595.1 or WP_055644808.1

99. Phosphatidylethanolamine transport via ABC system (n-C14:1, periplasm)
   ATP [cytosol] + H2O [cytosol] + Phosphatidylethanolamine (ditetradec-7-enoyl, n-C14:1) [cytosol] -> ADP [cytosol] + H+ [cytosol] + Phosphate [cytosol] + Phosphatidylethanolamine (ditetradec-7-enoyl, n-C14:1) [periplasm]
   Genes: WP_055643595.1 or WP_055644808.1

100. Phosphatidylethanolamine transport via ABC system (n-C16:0, periplasm)
   ATP [cytosol] + H2O [cytosol] + Phosphatidylethanolamine (dihexadecanoyl, n-C16:0) [cytosol] -> ADP [cytosol] + H+ [cytosol] + Phosphate [cytosol] + Phosphatidylethanolamine (dihexadecanoyl, n-C16:0) [periplasm]
   Genes: WP_055641242.1 or WP_055643595.1 or WP_055644808.1

101. Phosphatidylethanolamine transport via ABC system (n-C16:1, periplasm)
   ATP [cytosol] + H2O [cytosol] + Phosphatidylethanolamine (dihexadec-9enoyl, n-C16:1) [cytosol] -> ADP [cytosol] + H+ [cytosol] + Phosphate [cytosol] + Phosphatidylethanolamine (dihexadec-9enoyl, n-C16:1) [periplasm]
   Genes: WP_055641242.1 or WP_055643595.1 or WP_055644808.1

102. Phosphatidylethanolamine transport via ABC system (n-C18:0, periplasm)
   ATP [cytosol] + H2O [cytosol] + Phosphatidylethanolamine (dioctadecanoyl, n-C18:0) [cytosol] -> ADP [cytosol] + H+ [cytosol] + Phosphate [cytosol] + Phosphatidylethanolamine (dioctadecanoyl, n-C18:0) [periplasm]
   Genes: WP_055641242.1 or WP_055643595.1 or WP_055644808.1

103. Phosphatidylethanolamine transport via ABC system (n-C18:1, periplasm)
   ATP [cytosol] + H2O [cytosol] + Phosphatidylethanolamine (dioctadec-11-enoyl, n-C18:1) [cytosol] -> ADP [cytosol] + H+ [cytosol] + Phosphate [cytosol] + Phosphatidylethanolamine (dioctadec-11-enoyl, n-C18:1) [periplasm]
   Genes: WP_055641242.1 or WP_055643595.1 or WP_055644808.1

104. Phosphatidylglycerol transport via ABC system (n-C12:0, periplasm)
   ATP [cytosol] + H2O [cytosol] + Phosphatidylglycerol (didodecanoyl, n-C12:0) [cytosol] -> ADP [cytosol] + H+ [cytosol] + Phosphate [cytosol] + Phosphatidylglycerol (didodecanoyl, n-C12:0) [periplasm]
   Genes: WP_055643595.1 or WP_055644808.1

105. Phosphatidylglycerol transport via ABC system (n-C14:0, periplasm)
   ATP [cytosol] + H2O [cytosol] + Phosphatidylglycerol (ditetradecanoyl, n-C14:0) [cytosol] -> ADP [cytosol] + H+ [cytosol] + Phosphate [cytosol] + Phosphatidylglycerol (ditetradecanoyl, n-C14:0) [periplasm]
   Genes: WP_055643595.1 or WP_055644808.1

106. Phosphatidylglycerol transport via ABC system (n-C14:1, periplasm)
   ATP [cytosol] + H2O [cytosol] + Phosphatidylglycerol (ditetradec-7-enoyl, n-C14:1) [cytosol] -> ADP [cytosol] + H+ [cytosol] + Phosphate [cytosol] + Phosphatidylglycerol (ditetradec-7-enoyl, n-C14:1) [periplasm]
   Genes: WP_055643595.1 or WP_055644808.1

107. Phosphatidylglycerol transport via ABC system (n-C16:0, periplasm)
   ATP [cytosol] + H2O [cytosol] + Phosphatidylglycerol (dihexadecanoyl, n-C16:0) [cytosol] -> ADP [cytosol] + H+ [cytosol] + Phosphate [cytosol] + Phosphatidylglycerol (dihexadecanoyl, n-C16:0) [periplasm]
   Genes: WP_055643595.1 or WP_055644808.1

108. Phosphatidylglycerol transport via ABC system (n-C16:1, periplasm)
   ATP [cytosol] + H2O [cytosol] + Phosphatidylglycerol (dihexadec-9-enoyl, n-C16:1) [cytosol] -> ADP [cytosol] + H+ [cytosol] + Phosphate [cytosol] + Phosphatidylglycerol (dihexadec-9-enoyl, n-C16:1) [periplasm]
   Genes: WP_055643595.1 or WP_055644808.1

109. Phosphatidylglycerol transport via ABC system (n-C18:0, periplasm)
   ATP [cytosol] + H2O [cytosol] + Phosphatidylglycerol (dioctadecanoyl, n-C18:0) [cytosol] -> ADP [cytosol] + H+ [cytosol] + Phosphate [cytosol] + Phosphatidylglycerol (dioctadecanoyl, n-C18:0) [periplasm]
   Genes: WP_055643595.1 or WP_055644808.1

110. Phosphatidylglycerol transport via ABC system (n-C18:1, periplasm)
   ATP [cytosol] + H2O [cytosol] + Phosphatidylglycerol (dioctadec-11-enoyl, n-C18:1) [cytosol] -> ADP [cytosol] + H+ [cytosol] + Phosphate [cytosol] + Phosphatidylglycerol (dioctadec-11-enoyl, n-C18:1) [periplasm]
   Genes: WP_055643595.1 or WP_055644808.1

111. Phosphatidylglycerophosphate transport via ABC system (n-C14:1, periplasm)
   ATP [cytosol] + H2O [cytosol] + Phosphatidylglycerophosphate (ditetradec-7-enoyl, n-C14:1) [cytosol] -> ADP [cytosol] + H+ [cytosol] + Phosphate [cytosol] + Phosphatidylglycerophosphate (ditetradec-7-enoyl, n-C14:1) [periplasm]
   Genes: WP_055643595.1 or WP_055644808.1

112. Phosphatidylglycerophosphate transport via ABC system (n-C16:0, periplasm)
   ATP [cytosol] + H2O [cytosol] + Phosphatidylglycerophosphate (dihexadecanoyl, n-C16:0) [cytosol] -> ADP [cytosol] + H+ [cytosol] + Phosphate [cytosol] + Phosphatidylglycerophosphate (dihexadecanoyl, n-C16:0) [periplasm]
   Genes: WP_055641242.1 or WP_055643595.1 or WP_055644808.1

113. Phosphatidylglycerophosphate transport via ABC system (n-C16:1, periplasm)
   ATP [cytosol] + H2O [cytosol] + Phosphatidylglycerophosphate (dihexadec-9-enoyl, n-C16:1) [cytosol] -> ADP [cytosol] + H+ [cytosol] + Phosphate [cytosol] + Phosphatidylglycerophosphate (dihexadec-9-enoyl, n-C16:1) [periplasm]
   Genes: WP_055641242.1 or WP_055643595.1 or WP_055644808.1

114. Protoheme transport via ABC system (periplasm), EC 3.6.3.41
   ATP [cytosol] + H2O [cytosol] + Protoheme [cytosol] -> ADP [cytosol] + H+ [cytosol] + Phosphate [cytosol] + Protoheme [periplasm]

115. Inorganic diphosphatase (one proton translocation) (periplasm), EC 3.6.1.1
   H2O [cytosol] + Diphosphate [cytosol] -> 2 Phosphate [cytosol] + H+ [periplasm]
   Genes: WP_055642714.1

116. H+/Propionate symporter (periplasm)
   H+ [periplasm] + Propionate (n-C3:0) [periplasm] -> H+ [cytosol] + Propionate (n-C3:0) [cytosol]
   Genes: WP_055640016.1

117. Na+/Propionate symporter (periplasm)
   Sodium [periplasm] + Propionate (n-C3:0) [periplasm] -> Sodium [cytosol] + Propionate (n-C3:0) [cytosol]
   Genes: WP_055640016.1

118. L-Prolinylglycine (Pro-Gly) transport via ABC system (periplasm)
   ATP [cytosol] + H2O [cytosol] + L-Prolinylglycine [periplasm] -> ADP [cytosol] + H+ [cytosol] + Phosphate [cytosol] + L-Prolinylglycine [cytosol]
   Genes: (WP_055641048.1 and WP_055641220.1 and WP_055641501.1 and WP_055641505.1 and WP_055645997.1) or (WP_055641220.1 and WP_055641501.1 and WP_055641503.1 and WP_055641505.1 and WP_055645997.1) or (WP_055641220.1 and WP_055641501.1 and WP_055641505.1 and WP_055645997.1 and WP_079037423.1) or (WP_055641220.1 and WP_055641505.1 and WP_055641506.1 and WP_055645997.1 and WP_079037423.1)

119. Putrescine transport via ABC system (periplasm), EC 3.6.3.31
   ATP [cytosol] + H2O [cytosol] + Putrescine [periplasm] -> ADP [cytosol] + H+ [cytosol] + Phosphate [cytosol] + Putrescine [cytosol]
   Genes: WP_055643294.1 or (WP_055641080.1 and WP_055641081.1 and WP_055641082.1 and WP_055641083.1) or (WP_055641080.1 and WP_055641081.1 and WP_055641082.1 and WP_055641095.1)

120. Putrescine transport in via proton symport
   H+ [periplasm] + Putrescine [periplasm] -> H+ [cytosol] + Putrescine [cytosol]
   Genes: WP_055641529.1

121. Pyruvate transport via sodium symport
   Sodium [periplasm] + Pyruvate [periplasm] -> Sodium [cytosol] + Pyruvate [cytosol]
   Genes: WP_055640016.1

122. D-ribose transport via ABC system (periplasm), EC 3.6.3.17
   ATP [cytosol] + H2O [cytosol] + D-Ribose [periplasm] -> ADP [cytosol] + H+ [cytosol] + Phosphate [cytosol] + D-Ribose [cytosol]
   Genes: WP_055640520.1 or (WP_055645241.1 and WP_055645242.1 and WP_055645243.1) or (WP_055645241.1 and WP_055645242.1 and WP_055645243.1 and WP_055645244.1) or (WP_055645241.1 and WP_055645243.1 and WP_055645244.1 and WP_099054377.1)

123. Salmochelin S4 transport via ABC system periplasm
   ATP [cytosol] + H2O [cytosol] + Salmochelin-S4 [cytosol] -> ADP [cytosol] + H+ [cytosol] + Phosphate [cytosol] + Salmochelin-S4 [periplasm]
   Genes: WP_055643361.1

124. Salicin transport via PEPPyr  periplasm
   Phosphoenolpyruvate [cytosol] + Salicin [periplasm] -> Pyruvate [cytosol] + Salicin 6-phosphate [cytosol]

125. Shikimate transport in via proton symport (periplasm)
   H+ [periplasm] + Shikimate [periplasm] -> H+ [cytosol] + Shikimate [cytosol]
   Genes: WP_055644907.1 or WP_057950586.1

126. Spermidine transport via ABC system (periplasm), EC 3.6.3.31
   ATP [cytosol] + H2O [cytosol] + Spermidine [periplasm] -> ADP [cytosol] + H+ [cytosol] + Phosphate [cytosol] + Spermidine [cytosol]
   Genes: (WP_055641080.1 and WP_055641081.1 and WP_055641082.1 and WP_055641083.1) or (WP_055641080.1 and WP_055641081.1 and WP_055641082.1 and WP_055641095.1)

127. Sulfoacetate transport via ABC system (periplasm)
   ATP [cytosol] + H2O [cytosol] + Sulfoacetate [periplasm] -> ADP [cytosol] + H+ [cytosol] + Phosphate [cytosol] + Sulfoacetate [cytosol]
   Genes: (WP_055639810.1 and WP_055640488.1 and WP_055640489.1) or (WP_055639810.1 and WP_055640489.1 and WP_055642254.1) or (WP_055640489.1 and WP_055640490.1 and WP_055645880.1) or (WP_055640803.1 and WP_055640804.1 and WP_055640805.1)

128. D Tartrate facilitated transport periplasm
   D-tartrate [periplasm] <-> D-tartrate [cytosol]

129. Taurine transport via ABC system (periplasm), EC 3.6.3.36
   ATP [cytosol] + H2O [cytosol] + Taurine [periplasm] -> ADP [cytosol] + H+ [cytosol] + Phosphate [cytosol] + Taurine [cytosol]
   Genes: (WP_055640487.1 and WP_055640489.1 and WP_055645880.1) or (WP_055640803.1 and WP_055640804.1 and WP_055640805.1)

130. Thymidine transport in via proton symport (periplasm)
   H+ [periplasm] + Thymidine [periplasm] <-> H+ [cytosol] + Thymidine [cytosol]

131. L-threonine efflux transport via proton antiport (periplasm)
   L-Threonine [cytosol] + H+ [periplasm] -> H+ [cytosol] + L-Threonine [periplasm]
   Genes: WP_055643004.1 or WP_099054454.1

132. Uracil transport in via proton symport (periplasm)
   H+ [periplasm] + Uracil [periplasm] -> H+ [cytosol] + Uracil [cytosol]
   Genes: WP_055644599.1

133. Uridine transport in via proton symport (periplasm)
   H+ [periplasm] + Uridine [periplasm] <-> H+ [cytosol] + Uridine [cytosol]

134. L-valine transport via ABC system (periplasm)
   ATP [cytosol] + H2O [cytosol] + L-Valine [periplasm] -> ADP [cytosol] + H+ [cytosol] + Phosphate [cytosol] + L-Valine [cytosol]
   Genes: WP_030325214.1 and WP_055640584.1 and WP_055640585.1 and WP_055641902.1 and WP_055644125.1

135. L-xylulose transport in via proton symport (periplasm)
   H+ [periplasm] + L-Xylulose [periplasm] -> H+ [cytosol] + L-Xylulose [cytosol]

136. Arsenate reversible transport via symport (periplasm)
   H+ [periplasm] + Arsenate [periplasm] <-> Arsenate [cytosol] + H+ [cytosol]
   Genes: WP_055642261.1

137. Arsenate transporter via sodium antiport (periplasm)
   Arsenate [cytosol] + Sodium [periplasm] -> Sodium [cytosol] + Arsenate [periplasm]
   Genes: WP_055645396.1

138. L-cysteine uptake via ABC system (periplasm), EC 3.6.3.21
   ATP [cytosol] + H2O [cytosol] + L-Cysteine [periplasm] -> ADP [cytosol] + L-Cysteine [cytosol] + H+ [cytosol] + Phosphate [cytosol]
   Genes: WP_055641378.1 and WP_055644348.1 and WP_055644349.1

139. L-cysteine export via facilitated transport
   L-Cysteine [cytosol] -> L-Cysteine [periplasm]
   Genes: WP_055645998.1

140. Glutathione export via ABC system (cytoplasm to periplasm)
   ATP [cytosol] + Reduced glutathione [cytosol] + H2O [cytosol] -> ADP [cytosol] + H+ [cytosol] + Phosphate [cytosol] + Reduced glutathione [periplasm]
   Genes: WP_055644803.1

141. Reduced glutathione via ABC system (periplasm)
   ATP [cytosol] + H2O [cytosol] + Reduced glutathione [periplasm] -> ADP [cytosol] + Reduced glutathione [cytosol] + H+ [cytosol] + Phosphate [cytosol]
   Genes: WP_055641220.1 and WP_055641453.1 and WP_055645195.1 and WP_057950550.1

142. L-lysine transport via ABC system (periplasm), EC 3.6.3.21
   ATP [cytosol] + H2O [cytosol] + L-Lysine [periplasm] -> ADP [cytosol] + H+ [cytosol] + L-Lysine [cytosol] + Phosphate [cytosol]
   Genes: WP_055641378.1 and WP_099054462.1

143. L-lysine transport out via proton antiport (cytoplasm to periplasm)
   L-Lysine [cytosol] + H+ [periplasm] -> H+ [cytosol] + L-Lysine [periplasm]
   Genes: WP_055639765.1

144. Melibiose transport in via symport (periplasm)
   H+ [periplasm] + Melibiose [periplasm] -> H+ [cytosol] + Melibiose [cytosol]

145. Melibiose transport in via antiport (periplasm)
   Melibiose [cytosol] + H+ [periplasm] -> H+ [cytosol] + Melibiose [periplasm]
   Genes: WP_055644696.1